Organism: Shigella sonnei Ss046. Proteins placed by automatic annotation (unreviewed entries).

Member: long-chain-acyl-CoA dehydrogenase (EC 1.3.8.8); medium-chain acyl-CoA dehydrogenase (EC 1.3.8.7). Genes: yafH (SSON_0263, Q3Z5B5)
  a long-chain 2,3-saturated fatty acyl-CoA + oxidized [electron-transfer flavoprotein] + H(+) = a long-chain (2E)-enoyl-CoA + reduced [electron-transfer flavoprotein] [RHEA:17721]
  a medium-chain 2,3-saturated fatty acyl-CoA + oxidized [electron-transfer flavoprotein] + H(+) = a medium-chain (2E)-enoyl-CoA + reduced [electron-transfer flavoprotein] [RHEA:14477]

Pathway: fatty acid beta-oxidation (lipid metabolism) in Shigella sonnei Ss046.
